# SUN3
Organism: Homo sapiens
Evidence: text mining, prediction, high-throughput screens or automatic expansion of pathway diagrams; not curated as such by hand
Identifier: Q8TAQ9
Protein name: SUN domain-containing protein 3

Text-mined or predicted regulation:
Transcription factors without a cited paper, each regulates transcription of SUN3: CEBPA, CTCF, E2F1, MITF [PAZAR, DoRothEA confidence D]